Isopentenyl diphosphate biosynthesis via DXP pathway in Planktothrix agardhii NIVA-CYA 126/8

Class: Isoprenoid biosynthesis. Proteins placed by automatic annotation (unreviewed entries).

Sub-pathway: isopentenyl diphosphate from 1-deoxy-D-xylulose 5-phosphate
Step 1 of 6: 1-deoxy-D-xylulose-5-phosphate reductoisomerase (EC 1.1.1.267). Genes: dxr (A19Y_3761, A0A073CJL9)
  2-C-methyl-D-erythritol 4-phosphate + NADP(+) = 1-deoxy-D-xylulose 5-phosphate + NADPH + H(+) [RHEA:13717]
Step 2 of 6: 2-C-methyl-D-erythritol 4-phosphate cytidylyltransferase (EC 2.7.7.60). Genes: ispD (A19Y_3654, A0A073CJV1)
  2-C-methyl-D-erythritol 4-phosphate + CTP + H(+) = 4-CDP-2-C-methyl-D-erythritol + diphosphate [RHEA:13429]
Step 3 of 6: 4-(cytidine 5'-diphospho)-2-C-methyl-D-erythritol kinase (EC 2.7.1.148). Genes: ispE (A19Y_4612, A0A073CM65)
  4-CDP-2-C-methyl-D-erythritol + ATP = 4-CDP-2-C-methyl-D-erythritol 2-phosphate + ADP + H(+) [RHEA:18437]
Step 4 of 6: 2-C-methyl-D-erythritol 2,4-cyclodiphosphate synthase (EC 4.6.1.12). Genes: ispF (A19Y_4039, A0A073CLF6)
  4-CDP-2-C-methyl-D-erythritol 2-phosphate = 2-C-methyl-D-erythritol 2,4-cyclic diphosphate + CMP [RHEA:23864]
Step 5 of 6: (E)-4-hydroxy-3-methylbut-2-enyl-diphosphate synthase (ferredoxin) (EC 1.17.7.1). Genes: ispG (A19Y_2564, A0A073CGN3)
  (2E)-4-hydroxy-3-methylbut-2-enyl diphosphate + 2 oxidized [2Fe-2S]-[ferredoxin] + H2O = 2-C-methyl-D-erythritol 2,4-cyclic diphosphate + 2 reduced [2Fe-2S]-[ferredoxin] + H(+) [RHEA:26119]
Step 6 of 6: 4-hydroxy-3-methylbut-2-enyl diphosphate reductase (EC 1.17.7.4). Genes: lytB (A19Y_0233, A0A073CBI9)
  isopentenyl diphosphate + 2 oxidized [2Fe-2S]-[ferredoxin] + H2O = (2E)-4-hydroxy-3-methylbut-2-enyl diphosphate + 2 reduced [2Fe-2S]-[ferredoxin] + 2 H(+) [RHEA:24488]
  dimethylallyl diphosphate + 2 oxidized [2Fe-2S]-[ferredoxin] + H2O = (2E)-4-hydroxy-3-methylbut-2-enyl diphosphate + 2 reduced [2Fe-2S]-[ferredoxin] + 2 H(+) [RHEA:24825]
